Pathway: RNA polymerase - Humibacter sp. BT305
KEGG pathway hum03020
Organism: Humibacter sp. BT305 (Prokaryotes > Bacteria > Actinomycetota > Humibacter)
Projected from a reference pathway through KEGG orthologs, so not all of it need apply to this organism.
Class: Genetic Information Processing > Transcription

## Genes
  rpoB (DVJ78_16295): DNA-directed RNA polymerase subunit beta [K03043; EC 2.7.7.6]
  rpoC (DVJ78_16290): DNA-directed RNA polymerase subunit beta' [K03046; EC 2.7.7.6]
  DVJ78_16025: DNA-directed RNA polymerase subunit alpha [K03040; EC 2.7.7.6]
  DVJ78_11525: DNA-directed RNA polymerase subunit omega [K03060; EC 2.7.7.6]
